Organism: Halostreptopolyspora alba. Proteins placed by automatic annotation (unreviewed entries).

Sub-pathway: N(2)-acetyl-L-ornithine from L-glutamate
Step 1 of 4: amino-acid N-acetyltransferase (EC 2.3.1.1); glutamate N-acetyltransferase (EC 2.3.1.35). Genes: argJ (EFW17_15595, A0A3N0E749)
  L-glutamate + acetyl-CoA = N-acetyl-L-glutamate + CoA + H(+) [RHEA:24292]
  N(2)-acetyl-L-ornithine + L-glutamate = N-acetyl-L-glutamate + L-ornithine [RHEA:15349]
Step 2 of 4: acetylglutamate kinase (EC 2.7.2.8). Genes: argB (EFW17_15600, A0A3N0E755)
  N-acetyl-L-glutamate + ATP = N-acetyl-L-glutamyl 5-phosphate + ADP [RHEA:14629]
Step 3 of 4: N-acetyl-gamma-glutamyl-phosphate reductase (EC 1.2.1.38). Genes: argC (EFW17_15590, A0A3N0E752)
  N-acetyl-L-glutamate 5-semialdehyde + phosphate + NADP(+) = N-acetyl-L-glutamyl 5-phosphate + NADPH + H(+) [RHEA:21588]
Step 4 of 4: acetylornithine transaminase (EC 2.6.1.11). Genes: argD (EFW17_15605, A0A3N0E740)
  N(2)-acetyl-L-ornithine + 2-oxoglutarate = N-acetyl-L-glutamate 5-semialdehyde + L-glutamate [RHEA:18049]

Sub-pathway: carbamoyl phosphate from bicarbonate
Step 1 of 1: carbamoyl-phosphate synthase (glutamine-hydrolyzing) (EC 6.3.5.5). Genes: carA (EFW17_04065, A0A3N0EEX0)
  hydrogencarbonate + L-glutamine + 2 ATP + H2O = carbamoyl phosphate + L-glutamate + 2 ADP + phosphate + 2 H(+) [RHEA:18633]
  L-glutamine + H2O = L-glutamate + NH4(+) [RHEA:15889]
Step 1 of 1: carbamoyl-phosphate synthase (glutamine-hydrolyzing) (EC 6.3.5.5); carbamoyl-phosphate synthase (ammonia) (EC 6.3.4.16). Genes: carB (EFW17_04070, A0A3N0EEZ5)
  hydrogencarbonate + L-glutamine + 2 ATP + H2O = carbamoyl phosphate + L-glutamate + 2 ADP + phosphate + 2 H(+) [RHEA:18633]
  hydrogencarbonate + NH4(+) + 2 ATP = carbamoyl phosphate + 2 ADP + phosphate + 2 H(+) [RHEA:18029]

Sub-pathway: L-arginine from L-ornithine and carbamoyl phosphate
Step 2 of 3: argininosuccinate synthase (EC 6.3.4.5). Genes: argG (EFW17_15620, A0A3N0E7D1)
  L-citrulline + L-aspartate + ATP = 2-(N(omega)-L-arginino)succinate + AMP + diphosphate + H(+) [RHEA:10932]
Step 3 of 3: argininosuccinate lyase (EC 4.3.2.1). Genes: argH (EFW17_15625, A0A3N0E7B5)
  2-(N(omega)-L-arginino)succinate = fumarate + L-arginine [RHEA:24020]

Not placed at a step:
Other members. Genes: argR (EFW17_15615, A0A3N0E753)

Pathway: L-arginine biosynthesis (amino-acid biosynthesis) in Halostreptopolyspora alba.
